A KEGG organism pathway
Organism: Galeopterus variegatus (Sunda flying lemur) (Eukaryotes > Animals > Mammals > Dermoptera)
Genes are placed on KEGG's reference pathway by orthology. The organism may not use every step.

Interactions and regulation (reference wiring, genes placed by orthology)
* EGF activates EGFR/103604776 [EGFR].
* EGFR/103604776 [EGFR] activates PLCG1/PLCG2, STAT5A/103595352 [STAT5B], CRKL/CRK and SHC1 group (SHC1, SHC2, SHC3, SHC4) by phosphorylation.
* EGFR/103604776 [EGFR] activates SRC and GRB2.
* PLCG1/PLCG2 is linked to CAMK2D group (CAMK2D, CAMK2A, CAMK2B, CAMK2G) via D-myo-Inositol 1,4,5-trisphosphate.
* PLCG1/PLCG2 is linked to PRKCA group (PRKCA, PRKCB, PRKCG, 103583388 [PRKCG]) via Diacylglycerol.
* SRC activates PTK2 by phosphorylation.
* CRKL/CRK activates ABL1/ABL2.
* SHC1 group activates GRB2.
* GRB2 activates SOS2.
* SOS2 activates HRAS/KRAS/NRAS.
* HRAS/KRAS/NRAS activates BRAF/RAF1/ARAF.
* BRAF/RAF1/ARAF activates MAP2K1/MAP2K2 by phosphorylation.
* MAP2K1/MAP2K2 activates MAPK1/MAPK3 by phosphorylation.
* MAPK1/MAPK3 activates MYC and ELK1 by phosphorylation.
* GRB2 activates GAB1.
* GAB1 activates PIK3CD group (PIK3CD, PIK3CA, PIK3CB, PIK3R3, PIK3R2, PIK3R1).
* PIK3CD group is linked to AKT3 group (AKT3, AKT1, AKT2, 103605698 [AKT]) via Phosphatidylinositol-3,4,5-trisphosphate.
* AKT3 group activates MTOR by phosphorylation.
* AKT3 group inhibits BAD, GSK3B, CDKN1B and CDKN1A by phosphorylation.
* MTOR activates RPS6KB2/RPS6KB1 by phosphorylation.
* MTOR inhibits EIF4EBP1 by phosphorylation.
* EGFR/103604776 [EGFR] activates PLCG1/PLCG2, CBL/CBLB/103587552 [CBL], STAT5A/103595352 [STAT5B] and CRKL/CRK by phosphorylation.
* EGFR/103604776 [EGFR] activates SRC and GRB2.
* EGFR/103604776 [EGFR] acts indirectly on NCK1/NCK2.
* NCK1/NCK2 activates PAK2 group (PAK2, PAK3, PAK4, PAK5, PAK6, 103600263 [PAK1]).
* PAK2 group acts indirectly on MAP2K4/MAP2K7.
* MAP2K4/MAP2K7 activates MAPK8 group (MAPK8, MAPK9, 103582610 [JNK], 103603521 [JNK]) by phosphorylation.
* MAPK8 group activates JUN and ELK1 by phosphorylation.
* TGFA activates EGFR/103604776 [EGFR].
* AREG activates EGFR/103604776 [EGFR].
* BTC activates EGFR/103604776 [EGFR].
* HBEGF activates EGFR/103604776 [EGFR].
* EREG activates EGFR/103604776 [EGFR].
* ERBB2 activates SHC1 group by phosphorylation.
* ERBB2 activates GRB2.
* NRG1 activates ERBB3.
* ERBB3 activates PIK3CD group.
* NRG2 activates ERBB3.
* The complex of ERBB3 + ERBB2 activates SHC1 group by phosphorylation.
* The complex of ERBB3 + ERBB2 activates GRB2.
* ERBB2 activates SHC1 group by phosphorylation.
* ERBB2 activates GRB2 and PIK3CD group.

Genes
* PIK3CD (103586572): phosphatidylinositol 4,5-bisphosphate 3-kinase catalytic subunit delta isoform isoform X1 [K00922; EC 2.7.1.153]
* PIK3CA (103586784): phosphatidylinositol 4,5-bisphosphate 3-kinase catalytic subunit alpha isoform [K00922; EC 2.7.1.153]
* PIK3CB (103587883): phosphatidylinositol 4,5-bisphosphate 3-kinase catalytic subunit beta isoform [K00922; EC 2.7.1.153]
* PLCG1 (103606318): 1-phosphatidylinositol 4,5-bisphosphate phosphodiesterase gamma-1 isoform X1 [K01116; EC 3.1.4.11]
* BAD (103586204): bcl2 antagonist of cell death [K02158]
* PIK3R3 (103585463): LOW QUALITY PROTEIN: phosphatidylinositol 3-kinase regulatory subunit gamma [K02649]
* PIK3R2 (103593683): phosphatidylinositol 3-kinase regulatory subunit beta [K02649]
* PIK3R1 (103608454): phosphatidylinositol 3-kinase regulatory subunit alpha isoform X1 [K02649]
* PRKCA (103599847): protein kinase C alpha type [K02677; EC 2.7.11.13]
* HRAS (103610513): GTPase HRas isoform X1 [K02833]
* GSK3B (103595392): glycogen synthase kinase-3 beta isoform X1 [K03083; EC 2.7.11.26]
* SOS2 (103589434): son of sevenless homolog 2 isoform X1 [K03099]
* EGF (103588497): pro-epidermal growth factor isoform X1 [K04357]
* EGFR (103595295): epidermal growth factor receptor [K04361; EC 2.7.10.1]
* 103604776: epidermal growth factor receptor-like [K04361; EC 2.7.10.1]
* GRB2 (103585172): growth factor receptor-bound protein 2 [K04364]
* BRAF (103596180): serine/threonine-protein kinase B-raf isoform X1 [K04365; EC 2.7.11.1]
* RAF1 (103590618): RAF proto-oncogene serine/threonine-protein kinase [K04366; EC 2.7.11.1]
* MAP2K1 (103596129): dual specificity mitogen-activated protein kinase kinase 1 [K04368; EC 2.7.12.2]
* MAP2K2 (103600170): dual specificity mitogen-activated protein kinase kinase 2 isoform X1 [K04369; EC 2.7.12.2]
* MAPK1 (103592192): mitogen-activated protein kinase 1 [K04371; EC 2.7.11.24]
* MAPK3 (103600324): mitogen-activated protein kinase 3 [K04371; EC 2.7.11.24]
* ELK1 (103594186): ETS domain-containing protein Elk-1 isoform X1 [K04375]
* MYC (103587820): myc proto-oncogene protein [K04377]
* 103600263: serine/threonine-protein kinase PAK 1 [K04409; EC 2.7.11.1]
* PAK2 (103586253): serine/threonine-protein kinase PAK 2 [K04410; EC 2.7.11.1]
* MAP2K4 (103600274): dual specificity mitogen-activated protein kinase kinase 4 [K04430; EC 2.7.12.2]
* MAP2K7 (103596394): dual specificity mitogen-activated protein kinase kinase 7 isoform X1 [K04431; EC 2.7.12.2]
* CRKL (103592708): crk-like protein [K04438]
* CRK (103608491): adapter molecule crk isoform X1 [K04438]
* 103582610: mitogen-activated protein kinase 9-like isoform X1 [K04440; EC 2.7.11.24]
* MAPK8 (103585627): mitogen-activated protein kinase 8 [K04440; EC 2.7.11.24]
* 103603521: mitogen-activated protein kinase 10 [K04440; EC 2.7.11.24]
* MAPK9 (103606635): mitogen-activated protein kinase 9 isoform X1 [K04440; EC 2.7.11.24]
* JUN (103592390): transcription factor AP-1 [K04448]
* AKT3 (103590279): RAC-gamma serine/threonine-protein kinase [K04456; EC 2.7.11.1]
* AKT1 (103596384): RAC-alpha serine/threonine-protein kinase [K04456; EC 2.7.11.1]
* AKT2 (103598325): RAC-beta serine/threonine-protein kinase isoform X1 [K04456; EC 2.7.11.1]
* 103605698: RAC-gamma serine/threonine-protein kinase-like [K04456; EC 2.7.11.1]
* CAMK2D (103583890): calcium/calmodulin-dependent protein kinase type II subunit delta isoform X1 [K04515; EC 2.7.11.17]
* CAMK2A (103585039): calcium/calmodulin-dependent protein kinase type II subunit alpha [K04515; EC 2.7.11.17]
* CAMK2B (103592962): calcium/calmodulin-dependent protein kinase type II subunit beta isoform X1 [K04515; EC 2.7.11.17]
* CAMK2G (103595135): calcium/calmodulin-dependent protein kinase type II subunit gamma [K04515; EC 2.7.11.17]
* RPS6KB2 (103589982): ribosomal protein S6 kinase beta-2 isoform X1 [K04688; EC 2.7.11.1]
* RPS6KB1 (103595380): ribosomal protein S6 kinase beta-1 isoform X1 [K04688; EC 2.7.11.1]
* 103587552: LOW QUALITY PROTEIN: E3 ubiquitin-protein ligase CBL-like [K04707; EC 2.3.2.27]
* CBL (103592896): E3 ubiquitin-protein ligase CBL [K04707; EC 2.3.2.27]
* ERBB2 (103605206): receptor tyrosine-protein kinase erbB-2 [K05083; EC 2.7.10.1]
* ERBB3 (103593998): receptor tyrosine-protein kinase erbB-3 isoform X1 [K05084; EC 2.7.10.1]
* NRG1 (103601325): neuregulin 1 [K05455]
* NRG2 (103587193): neuregulin 2 [K05456]
* NRG4 (103590689): neuregulin 4 [K05458]
* SRC (103592660): proto-oncogene tyrosine-protein kinase Src isoform X1 [K05704; EC 2.7.10.2]
* PTK2 (103587023): focal adhesion kinase 1 isoform X1 [K05725; EC 2.7.10.2]
* PAK3 (103594793): serine/threonine-protein kinase PAK 3 isoform X1 [K05733; EC 2.7.11.1]
* PAK4 (103599260): serine/threonine-protein kinase PAK 4 isoform X1 [K05734; EC 2.7.11.1]
* PAK6 (103591302): serine/threonine-protein kinase PAK 6 [K05735; EC 2.7.11.1]
* PAK5 (103603905): serine/threonine-protein kinase PAK 7 [K05736; EC 2.7.11.1]
* PLCG2 (103591521): 1-phosphatidylinositol 4,5-bisphosphate phosphodiesterase gamma-2 [K05859; EC 3.1.4.11]
* SHC1 (103608197): SHC-transforming protein 1 isoform X1 [K06279]
* ABL1 (103605912): tyrosine-protein kinase ABL1 [K06619; EC 2.7.10.2]
* CDKN1B (103592695): cyclin-dependent kinase inhibitor 1B [K06624]
* CDKN1A (103607313): cyclin-dependent kinase inhibitor 1 [K06625]
* MTOR (103601062): serine/threonine-protein kinase mTOR isoform X1 [K07203; EC 2.7.11.1]
* EIF4EBP1 (103606198): eukaryotic translation initiation factor 4E-binding protein 1 [K07205]
* NCK1 (103604418): cytoplasmic protein NCK1 isoform X1 [K07365]
* KRAS (103599501): GTPase KRas [K07827]
* NRAS (103589329): GTPase NRas [K07828]
* HBEGF (103591797): proheparin-binding EGF-like growth factor [K08523]
* TGFA (103603040): protransforming growth factor alpha isoform X1 [K08774]
* ARAF (103594183): serine/threonine-protein kinase A-Raf [K08845; EC 2.7.11.1]
* ABL2 (103589503): Abelson tyrosine-protein kinase 2 isoform X1 [K08887; EC 2.7.10.2]
* GAB1 (103600981): GRB2-associated-binding protein 1 isoform X1 [K09593]
* AREG (103590266): amphiregulin [K09782]
* BTC (103606288): betacellulin [K09783]
* EREG (103590268): proepiregulin [K09784]
* STAT5A (103595355): signal transducer and activator of transcription 5A [K11223]
* 103595352: LOW QUALITY PROTEIN: signal transducer and activator of transcription 5B-like [K11224]
* SHC2 (103600233): SHC-transforming protein 2 [K17447]
* SHC3 (103608083): SHC-transforming protein 3 [K17448]
* SHC4 (103587215): SHC-transforming protein 4 [K17449]
* PRKCB (103592574): protein kinase C beta type isoform X1 [K19662; EC 2.7.11.13]
* 103583388: protein kinase C gamma type [K19663; EC 2.7.11.13]
* PRKCG (103599669): protein kinase C gamma type [K19663; EC 2.7.11.13]
* NCK2 (103594178): cytoplasmic protein NCK2 isoform X1 [K19862]
* CBLB (103597898): E3 ubiquitin-protein ligase CBL-B [K22517; EC 2.3.2.27]

Name of this pathway: ErbB signaling pathway - Galeopterus variegatus (Sunda flying lemur)
KEGG pathway gvr04012
Class: Environmental Information Processing > Signal transduction
